Organism: Caballeronia terrestris. Proteins placed by automatic annotation (unreviewed entries).

Sub-pathway: acetoacetate from (S)-3-hydroxy-3-methylglutaryl-CoA
Step 1 of 1: hydroxymethylglutaryl-CoA lyase (EC 4.1.3.4). Genes: AWB67_04820 (A0A158K3M0)
  (3S)-3-hydroxy-3-methylglutaryl-CoA = acetoacetate + acetyl-CoA [RHEA:24404]

Pathway: (S)-3-hydroxy-3-methylglutaryl-CoA degradation (metabolic intermediate metabolism) in Caballeronia terrestris.
